Pyruvate fermentation in Bacteroides intestinalis

Class: Fermentation. Proteins placed by automatic annotation (unreviewed entries).

Sub-pathway: formate from pyruvate
Step 1 of 1: formate C-acetyltransferase (EC 2.3.1.54). Genes: pflB (EAJ06_04510, A0A4Q5HH17)
  formate + acetyl-CoA = pyruvate + CoA [RHEA:11844]
